MapMan bin: Cell cycle organisation > organellar DNA replication > single-stranded DNA (ssDNA) maintenance
Species: Glycine max
Database: MapMan bin assignment (PLAZA 5.0)
Identifier: 13.5.5
Parent bin: Cell cycle organisation > organellar DNA replication
Child terms with annotated genes: Cell cycle organisation > organellar DNA replication > single-stranded DNA (ssDNA) maintenance > ssDNA-binding protein (SSB) (3); Cell cycle organisation > organellar DNA replication > single-stranded DNA (ssDNA) maintenance > ssDNA-binding protein (OSB) (7)

Cell cycle organisation > organellar DNA replication > single-stranded DNA (ssDNA) maintenance > ssDNA-binding protein (SSB) (3):
LOC100792996, LOC100306124, LOC100809336

Cell cycle organisation > organellar DNA replication > single-stranded DNA (ssDNA) maintenance > ssDNA-binding protein (OSB) (7):
LOC100796160, LOC100816851, LOC100781288, LOC100779746, Glyma.01G002501, LOC100788700, LOC100818465
